# O-Antigen nucleotide sugar biosynthesis - Bifidobacterium fermentum
KEGG pathway bfk00541
Organism: Bifidobacterium fermentum (Prokaryotes > Bacteria > Actinomycetota > Bifidobacterium)
The steps and any description are KEGG's general ones. This genome's genes are matched to them by orthology.
Class: Metabolism > Glycan biosynthesis and metabolism

dTDP-L-Rha biosynthesis, Glc-1P => dTDP-L-Rha (module M00793, complete in this genome)
1) D-Glucose 1-phosphate => dTDP-glucose. dTTP + D-Glucose 1-phosphate <=> Diphosphate + dTDP-glucose (R02328, EC 2.7.7.24). Catalysed by glucose-1-phosphate thymidylyltransferase: rfbA (QN062_05280).
2) dTDP-glucose => dTDP-4-oxo-6-deoxy-D-glucose. dTDP-glucose <=> dTDP-4-oxo-6-deoxy-D-glucose + H2O (R06513, EC 4.2.1.46). Catalysed by dTDP-glucose 4,6-dehydratase: rfbB (QN062_05315).
3) dTDP-4-oxo-6-deoxy-D-glucose <=> dTDP-4-dehydro-beta-L-rhamnose (R06514, EC 5.1.3.13). Catalysed by dTDP-4-dehydrorhamnose 3,5-epimerase/reductase: QN062_05310.
4) dTDP-4-dehydro-beta-L-rhamnose => dTDP-L-rhamnose. dTDP-L-rhamnose + NADP+ <=> dTDP-4-dehydro-beta-L-rhamnose + NADPH + H+ (R02777, EC 1.1.1.133). Catalysed by dTDP-4-dehydrorhamnose 3,5-epimerase/reductase: QN062_05310.

Further reactions
* UDP-glucose => UDP-glucuronate. UDP-glucose + H2O + 2 NAD+ <=> UDP-glucuronate + 2 NADH + 2 H+ (R00286, EC 1.1.1.22). Catalysed by UDPglucose 6-dehydrogenase: QN062_05355.
* D-Ribulose 5-phosphate <=> D-Arabinose 5-phosphate. D-Arabinose 5-phosphate <=> D-Ribulose 5-phosphate (R01530, EC 5.3.1.13). Catalysed by arabinose-5-phosphate isomerase: QN062_06180.
* UDP-N-acetyl-alpha-D-glucosamine <=> UDP-N-acetyl-D-mannosamine (R00420, EC 5.1.3.14). Catalysed by UDP-N-acetylglucosamine 2-epimerase (non-hydrolysing): wecB (QN062_08730).
* D-Mannose 1-phosphate <=> GDP-mannose. GTP + D-Mannose 1-phosphate <=> Diphosphate + GDP-mannose (R00885, EC 2.7.7.13). Catalysed by mannose-1-phosphate guanylyltransferase: QN062_08050.
* D-Glucose 1-phosphate <=> UDP-glucose. UTP + D-Glucose 1-phosphate <=> Diphosphate + UDP-glucose (R00289, EC 2.7.7.9). Catalysed by UTP--glucose-1-phosphate uridylyltransferase: QN062_01615.
* N-Acetyl-alpha-D-glucosamine 1-phosphate => UDP-N-acetyl-alpha-D-glucosamine. UTP + N-Acetyl-alpha-D-glucosamine 1-phosphate <=> Diphosphate + UDP-N-acetyl-alpha-D-glucosamine (R00416, EC 2.7.7.23). Catalysed by bifunctional UDP-N-acetylglucosamine pyrophosphorylase / glucosamine-1-phosphate N-acetyltransferase: glmU (QN062_00600).

Modules complete in this genome
* dTDP-L-Rha biosynthesis, Glc-1P => dTDP-L-Rha (M00793)
